Pathway: Sulfur metabolism - Tepidiforma flava
KEGG pathway tfla00920
Organism: Tepidiforma flava (Prokaryotes > Bacteria > Chloroflexota > Tepidiforma)
Projected from a reference pathway through KEGG orthologs, so not all of it need apply to this organism.
Class: Metabolism > Energy metabolism

Sulfur is an essential element for life and the metabolism of organic sulfur compounds plays an important role in the global sulfur cycle. Sulfur occurs in various oxidation states ranging from +6 in sulfate to -2 in sulfide (H2S). Sulfate reduction can occur in both an energy consuming assimilatory pathway and an energy producing dissimilatory pathway. The assimilatory pathway, which is found in a wide range of organisms, produces reduced sulfur compounds for the biosynthesis of S-containing amino acids and does not lead to direct excretion of sulfide. In the dissimilatory pathway, which is restricted to obligatory anaerobic bacterial and archaeal lineages, sulfate (or sulfur) is the terminal electron acceptor of the respiratory chain producing large quantities of inorganic sulfide. Both pathways start from the activation of sulfate by reaction with ATP to form adenylyl sulfate (APS). In the assimilatory pathway APS is converted to 3'-phosphoadenylyl sulfate (PAPS) and then reduced to sulfite, and sulfite is further reduced to sulfide by the assimilatory sulfite reductase. In the dissimilatory pathway APS is directly reduced to sulfite, and sulfite is further reduced to sulfide by the dissimilatory sulfite reductase. The capacity for oxidation of sulfur is quite widespread among bacteria and archaea, comprising phototrophs and chemolithoautotrophs. The SOX (sulfur-oxidation) system is a well-known sulfur oxidation pathway and is found in both photosynthetic and non-photosynthetic sulfur-oxidizing bacteria. Green sulfur bacteria and purple sulfur bacteria carry out anoxygenic photosynthesis with reduced sulfur compounds such as sulfide and elemental sulfur, as well as thiosulfate (in some species with the SOX system), as the electron donor for photoautotrophic growth. In some chemolithoautotrophic sulfur oxidizers (such as Thiobacillus denitrificans), it has been suggested that dissimilatory sulfur reduction enzymes operate in the reverse direction, forming a sulfur oxidation pathway from sulfite to APS and then to sulfate.

Cysteine biosynthesis, serine => cysteine (module M00021, complete in this genome):
1) L-Serine => O-Acetyl-L-serine. L-Serine + Acetyl-CoA <=> O-Acetyl-L-serine + CoA (R00586, EC 2.3.1.30). Catalysed by serine O-acetyltransferase: O0235_04135, O0235_14160.
2) O-Acetyl-L-serine + Hydrogen sulfide => L-Cysteine. O-Acetyl-L-serine + Hydrogen sulfide <=> L-Cysteine + Acetate (R00897, EC 2.5.1.47). Catalysed by cysteine synthase: cysK (O0235_05235).

Assimilatory sulfate reduction, sulfate => H2S (module M00176, partly present):
1) Sulfate <=> Adenylyl sulfate. ATP + Sulfate <=> Diphosphate + Adenylyl sulfate (R00529, EC 2.7.7.4). Catalysed by sulfate adenylyltransferase subunit 1: O0235_13830; sulfate adenylyltransferase subunit 2: cysD (O0235_13825).
2) Adenylyl sulfate => 3'-Phosphoadenylyl sulfate. ATP + Adenylyl sulfate <=> ADP + 3'-Phosphoadenylyl sulfate (R00509, EC 2.7.1.25). Catalysed by adenylylsulfate kinase: cysC (O0235_13820).
3) 3'-Phosphoadenylyl sulfate => Sulfite. Thioredoxin + 3'-Phosphoadenylyl sulfate <=> Thioredoxin disulfide + Sulfite + Adenosine 3',5'-bisphosphate (R02021, EC 1.8.4.8). Catalysed by phosphoadenosine phosphosulfate reductase: O0235_13815.
4) Sulfite <=> Hydrogen sulfide. Reaction R00858 or R00859. No gene is listed for this step.

Further reactions:
* Thiosulfate => Sulfite. Thiosulfate + Cyanide ion <=> Sulfite + Thiocyanate (R01931, EC 2.8.1.1). Catalysed by thiosulfate/3-mercaptopyruvate sulfurtransferase: O0235_00530, O0235_05885.

Modules complete in this genome:
* Cysteine biosynthesis, serine => cysteine (M00021)
